Organism: Fusarium austroafricanum. Proteins placed by automatic annotation (unreviewed entries).

Member: 4-hydroxybenzoate polyprenyltransferase (EC 2.5.1.39). Genes: F53441_13139 (A0A8H4JRS6)
  an all-trans-polyprenyl diphosphate + 4-hydroxybenzoate = a 4-hydroxy-3-(all-trans-polyprenyl)benzoate + diphosphate [RHEA:44504]
Other members. Genes: F53441_8898 (A0A8H4NWX0)

Pathway: terpenoid biosynthesis (secondary metabolite biosynthesis) in Fusarium austroafricanum.
